Tryptophan metabolism - Fragaria vesca (woodland strawberry)
KEGG pathway fve00380
Organism: Fragaria vesca (woodland strawberry) (Eukaryotes > Plants > Eudicots > Rose family)
The steps and any description are KEGG's general ones. This genome's genes are matched to them by orthology.
Class: Metabolism > Amino acid metabolism

## Melatonin biosynthesis, plants, tryptophan => serotonin => melatonin (module M00936, partly present)
(1) L-Tryptophan => Tryptamine. L-Tryptophan <=> Tryptamine + CO2 (R00685, EC 4.1.1.105, 4.1.1.28). Catalysed by aromatic-L-amino-acid/L-tryptophan decarboxylase: 101305252, 101305546, 101314251.
(2) Tryptamine => Serotonin. Reaction R12659. No gene is listed for this step.
(3) Serotonin => N-Acetylserotonin. Acetyl-CoA + Serotonin <=> CoA + N-Acetylserotonin (R02911, EC 2.3.1.87). Catalysed by aralkylamine N-acetyltransferase: 101296483, 101299392.
(4) N-Acetylserotonin => Melatonin. S-Adenosyl-L-methionine + N-Acetylserotonin <=> S-Adenosyl-L-homocysteine + Melatonin (R03130, EC 2.1.1.4). Catalysed by caffeic acid 3-O-methyltransferase / acetylserotonin O-methyltransferase / flavone 3'-O-methyltransferase: 101308514, 101296734, 101294295; acetylserotonin O-methyltransferase, plant: 101314675, 101308058, 101313436, 101297500, 101309732.

## Further reactions
  5-Hydroxy-L-tryptophan => Serotonin. 5-Hydroxy-L-tryptophan <=> Serotonin + CO2 (R02701, EC 4.1.1.28). Catalysed by aromatic-L-amino-acid/L-tryptophan decarboxylase: 101305252, 101305546, 101314251.
  3-Hydroxyanthranilate => Cinnavalininate. 2 3-Hydroxyanthranilate + 4 Oxygen <=> Cinnavalininate + 2 Superoxide + 2 Hydrogen peroxide + 2 H+ (R02670, EC 1.11.1.6). Catalysed by catalase: 101298322.
  Indole-3-acetate => 2-Oxoindole-3-acetate. Indole-3-acetate + 2-Oxoglutarate + Oxygen <=> 2-Oxoindole-3-acetate + Succinate + CO2 (R12501, EC 1.14.11.-). Catalysed by 2-oxoglutarate-dependent dioxygenase: 101314692.
  Indole-3-acetaldehyde => Indole-3-acetate. Indole-3-acetaldehyde + NAD+ + H2O <=> Indole-3-acetate + NADH + H+ (R02678, EC 1.2.1.3). Catalysed by aldehyde dehydrogenase (NAD+): 101298221, 101311183, 101309287, 101311533, 101313059, 101310892; aldehyde dehydrogenase family 7 member A1: 101298824.
  Indolepyruvate => Indole-3-acetate. Indolepyruvate + NADPH + H+ + Oxygen <=> Indole-3-acetate + NADP+ + H2O + CO2 (R10181, EC 1.14.13.168). Catalysed by indole-3-pyruvate monooxygenase: YUC4 (101305359), 101295199.
  Indolepyruvate => L-Tryptophan. L-Methionine + Indolepyruvate <=> 4-Methylthio-2-oxobutanoic acid + L-Tryptophan (R12055, EC 2.6.1.-). Catalysed by aromatic aminotransferase: 101295244.
  (Indol-3-yl)acetamide => Indole-3-acetate. (Indol-3-yl)acetamide + H2O <=> Indole-3-acetate + Ammonia (R03096, EC 3.5.1.4). Catalysed by amidase: 101306479, 101302724, 101299781.
  Indolylmethylthiohydroximate => Indolylmethyl-desulfoglucosinolate. Indolylmethylthiohydroximate + UDP-glucose <=> Indolylmethyl-desulfoglucosinolate + UDP (R08164, EC 2.4.1.195). Catalysed by N-hydroxythioamide S-beta-glucosyltransferase: 101294357, 101308673, 101298891.
  L-Tryptophan => Indolepyruvate. L-Tryptophan + Pyruvate <=> Indolepyruvate + L-Alanine (R10180, EC 2.6.1.99). Catalysed by L-tryptophan---pyruvate aminotransferase: 101312441, 101299870, 101301876.
  2-Oxoadipate => Glutaryl-CoA. 2-Oxoadipate + CoA + NAD+ <=> Glutaryl-CoA + CO2 + NADH + H+ (R01933, EC 1.2.1.-). Catalysed by dihydrolipoyl dehydrogenase: 101293278, 101312911; 2-oxoglutarate dehydrogenase E2 component (dihydrolipoamide succinyltransferase): 101295165, 101314639.
  Crotonoyl-CoA => (S)-3-Hydroxybutanoyl-CoA. (S)-3-Hydroxybutanoyl-CoA <=> Crotonoyl-CoA + H2O (R03026, EC 4.2.1.17). Catalysed by enoyl-CoA hydratase: 101304553.
  Acetoacetyl-CoA => Acetyl-CoA. 2 Acetyl-CoA <=> CoA + Acetoacetyl-CoA (R00238, EC 2.3.1.9). Catalysed by acetyl-CoA C-acetyltransferase: 101302909, 101310430.
  5-Hydroxykynurenine => 5-Hydroxykynurenamine. 5-Hydroxykynurenamine + CO2 <=> 5-Hydroxykynurenine (R04909, EC 4.1.1.28). Catalysed by aromatic-L-amino-acid/L-tryptophan decarboxylase: 101305252, 101305546, 101314251.
  5-Hydroxyindoleacetaldehyde => 5-Hydroxyindoleacetate. 5-Hydroxyindoleacetaldehyde + NAD+ + H2O <=> 5-Hydroxyindoleacetate + H+ + NADH (R04903, EC 1.2.1.3). Catalysed by aldehyde dehydrogenase (NAD+): 101298221, 101311183, 101309287, 101311533, 101313059, 101310892; aldehyde dehydrogenase family 7 member A1: 101298824.
